A KEGG organism pathway
Organism: Macrobrachium nipponense (oriental river prawn) (Eukaryotes > Animals > other Arthropods > Crustaceans)
Derived from the reference map by orthology, which does not show that the pathway is active here.

Reactions:
* Riboflavin => FMN. ATP + Riboflavin <=> ADP + FMN (R00549, EC 2.7.1.26). Catalysed by riboflavin kinase: Rfk (135200289).
* FMN => FAD. ATP + FMN <=> Diphosphate + FAD (R00161, EC 2.7.7.2). Catalysed by FAD synthetase: 135196116.
* FMN => Riboflavin. FMN + H2O <=> Riboflavin + Orthophosphate (R00548, EC 3.1.3.2). Catalysed by low molecular weight phosphotyrosine protein phosphatase: 135216399; lysosomal acid phosphatase: 135195013.
* Riboflavin => Reduced riboflavin. Reduced riboflavin + NADP+ <=> Riboflavin + NADPH + H+ (R05707, EC 1.5.1.30). Catalysed by biliverdin reductase / flavin reductase: 135210720.
* FAD => FMN. FAD + H2O <=> AMP + FMN (R00160, EC 3.6.1.9). Catalysed by ectonucleotide pyrophosphatase/phosphodiesterase family member 1/3: 135218513, 135221461, 135221659, 135221660, 135198381.
* FAD => FADH2. FAD + NADPH + H+ <=> FADH2 + NADP+ (R09520, EC 1.5.1.30). Catalysed by biliverdin reductase / flavin reductase: 135210720.

Name of this pathway: Riboflavin metabolism - Macrobrachium nipponense (oriental river prawn)
KEGG pathway mnz00740
Class: Metabolism > Metabolism of cofactors and vitamins
